Organism: Paenibacillus nuruki. Proteins placed by automatic annotation (unreviewed entries).

Sub-pathway: iminoaspartate from L-aspartate (oxidase route)
Step 1 of 1: L-aspartate oxidase (EC 1.4.3.16). Genes: nadB (PTI45_00616, A0A1E3L856)
  L-aspartate + O2 = iminosuccinate + H2O2 [RHEA:25876]

Sub-pathway: nicotinate D-ribonucleotide from nicotinate
Step 1 of 1: nicotinate phosphoribosyltransferase (EC 6.3.4.21). Genes: pncB (PTI45_01882, A0A1E3L446)
  5-phospho-alpha-D-ribose 1-diphosphate + nicotinate + ATP + H2O = nicotinate beta-D-ribonucleotide + ADP + phosphate + diphosphate [RHEA:36163]

Sub-pathway: quinolinate from iminoaspartate
Step 1 of 1: quinolinate synthase (EC 2.5.1.72). Genes: nadA (PTI45_00615, A0A1E3L8C7)
  iminosuccinate + dihydroxyacetone phosphate = quinolinate + phosphate + 2 H2O + H(+) [RHEA:25888]

Sub-pathway: nicotinate D-ribonucleotide from quinolinate
Step 1 of 1: nicotinate-nucleotide diphosphorylase (carboxylating) (EC 2.4.2.19). Genes: nadC (PTI45_00617, A0A1E3L8C9)
  nicotinate beta-D-ribonucleotide + CO2 + diphosphate = quinolinate + 5-phospho-alpha-D-ribose 1-diphosphate + 2 H(+) [RHEA:12733]

Sub-pathway: deamido-NAD(+) from nicotinate D-ribonucleotide
Step 1 of 1: nicotinate-nucleotide adenylyltransferase (EC 2.7.7.18). Genes: nadD (PTI45_04567, A0A1E3KZI1)
  nicotinate beta-D-ribonucleotide + ATP + H(+) = deamido-NAD(+) + diphosphate [RHEA:22860]

Sub-pathway: NAD(+) from deamido-NAD(+) (ammonia route)
Step 1 of 1: NAD(+) synthase (EC 6.3.1.5). Genes: nadE (PTI45_04113, A0A1E3KY04)
  deamido-NAD(+) + NH4(+) + ATP = AMP + diphosphate + NAD(+) + H(+) [RHEA:21188]

Pathway: NAD(+) biosynthesis (cofactor biosynthesis) in Paenibacillus nuruki.
